L-lysine degradation via saccharopine pathway in Paraburkholderia panacisoli

Class: Amino-acid degradation. Proteins placed by automatic annotation (unreviewed entries).

Sub-pathway: glutaryl-CoA from L-lysine
Step 6 of 6: dihydrolipoyllysine-residue succinyltransferase (EC 2.3.1.61). Genes: odhB (FVF58_40565, A0A5B0GA95)
  N(6)-[(R)-dihydrolipoyl]-L-lysyl-[protein] + succinyl-CoA = N(6)-[(R)-S(8)-succinyldihydrolipoyl]-L-lysyl-[protein] + CoA [RHEA:15213]
